# Benzoate degradation - Vibrio crassostreae
KEGG pathway vcra00362
Organism: Vibrio crassostreae (Prokaryotes > Bacteria > other Gammaproteobacteria > Vibrio)
The steps and any description are KEGG's general ones. This genome's genes are matched to them by orthology.
Class: Metabolism > Xenobiotics biodegradation and metabolism

## Reactions
  3-Oxoadipyl-CoA => Succinyl-CoA + Acetyl-CoA. Succinyl-CoA + Acetyl-CoA <=> CoA + 3-Oxoadipyl-CoA (R00829, EC 2.3.1.16). Catalysed by acetyl-CoA acyltransferase: fadA (IS519_20120), fadI (IS519_05960), fadA (IS519_10560).
  2-Carboxy-2,5-dihydro-5-oxofuran-2-acetate <=> 2-Oxo-2,3-dihydrofuran-5-acetate. 2-Carboxy-2,5-dihydro-5-oxofuran-2-acetate <=> 2-Oxo-2,3-dihydrofuran-5-acetate + CO2 (R03470, EC 4.1.1.44). Catalysed by 4-carboxymuconolactone decarboxylase: IS519_22730, IS519_24830, pcaC (IS519_02850).
  Parapyruvate => Pyruvate. Parapyruvate <=> 2 Pyruvate (R00008, EC 4.1.3.17). Catalysed by 4-hydroxy-4-methyl-2-oxoglutarate aldolase: IS519_02530.
  3-Hydroxypimeloyl-CoA => 3-Oxopimeloyl-CoA. 3-Hydroxypimeloyl-CoA + NAD+ <=> 3-Oxopimeloyl-CoA + NADH + H+ (R05305, EC 1.1.1.35). Catalysed by 3-hydroxyacyl-CoA dehydrogenase / enoyl-CoA hydratase / 3-hydroxybutyryl-CoA epimerase: fadJ (IS519_05955); 3-hydroxyacyl-CoA dehydrogenase / enoyl-CoA hydratase / 3-hydroxybutyryl-CoA epimerase / enoyl-CoA isomerase: fadB (IS519_20115), fadB (IS519_10565).
  3-Oxopimeloyl-CoA => Glutaryl-CoA. 3-Oxopimeloyl-CoA + CoA <=> Glutaryl-CoA + Acetyl-CoA (R05586, EC 2.3.1.16). Catalysed by acetyl-CoA acyltransferase: fadA, fadI.
  Crotonoyl-CoA => (S)-3-Hydroxybutanoyl-CoA. (S)-3-Hydroxybutanoyl-CoA <=> Crotonoyl-CoA + H2O (R03026, EC 4.2.1.17). Catalysed by 3-hydroxyacyl-CoA dehydrogenase / enoyl-CoA hydratase / 3-hydroxybutyryl-CoA epimerase: fadJ; 3-hydroxyacyl-CoA dehydrogenase / enoyl-CoA hydratase / 3-hydroxybutyryl-CoA epimerase / enoyl-CoA isomerase: fadB.
  Acetoacetyl-CoA => Acetyl-CoA. 2 Acetyl-CoA <=> CoA + Acetoacetyl-CoA (R00238, EC 2.3.1.16, 2.3.1.9). Catalysed by acetyl-CoA C-acetyltransferase: IS519_20550; acetyl-CoA acyltransferase: fadA, fadI.
  Glutaconyl-1-CoA => Crotonoyl-CoA. Glutaconyl-1-CoA <=> Crotonoyl-CoA + CO2 (R03028, EC 1.3.8.6, 7.2.4.5). Catalysed by carboxybiotin decarboxylase: IS519_13165.
  4-Carboxy-4-hydroxy-2-oxoadipate <=> Oxaloacetate + Pyruvate (R00350, EC 4.1.3.17). Catalysed by 4-hydroxy-4-methyl-2-oxoglutarate aldolase: IS519_02530.
